A KEGG organism pathway
Organism: Acidithiobacillus ferrivorans (Prokaryotes > Bacteria > other Pseudomonadota > Acidithiobacillus)
Derived from the reference map by orthology, which does not show that the pathway is active here.

## Reaction sequence 1
1) Chorismate <=> 4-Hydroxybenzoate. 4-Hydroxybenzoate + Pyruvate <=> Chorismate (R01302, EC 4.1.3.40). Catalysed by chorismate lyase: Acife_0979; chorismate lyase / 3-hydroxybenzoate synthase: Acife_2838.
2) 4-Hydroxybenzoate + all-trans-Polyprenyl diphosphate => 4-Hydroxy-3-polyprenylbenzoate. all-trans-Polyprenyl diphosphate + 4-Hydroxybenzoate <=> 4-Hydroxy-3-polyprenylbenzoate + Diphosphate (R05000, EC 2.5.1.39). Catalysed by 4-hydroxybenzoate polyprenyltransferase: Acife_0978.
3) 4-Hydroxy-3-polyprenylbenzoate => 2-Polyprenylphenol. 2-Polyprenylphenol + CO2 <=> 4-Hydroxy-3-polyprenylbenzoate (R04985, EC 4.1.1.98). Catalysed by 4-hydroxy-3-polyprenylbenzoate decarboxylase: Acife_2422; flavin prenyltransferase: Acife_1116.
4) 2-Polyprenylphenol => 2-Polyprenyl-6-hydroxyphenol. 2-Polyprenylphenol + NADPH + H+ + Oxygen <=> 2-Polyprenyl-6-hydroxyphenol + NADP+ + H2O (R08768, EC 1.14.13.240). Catalysed by 2-polyprenylphenol 6-hydroxylase: Acife_2428.
5) 2-Polyprenyl-6-hydroxyphenol => 2-Polyprenyl-6-methoxyphenol. 2-Polyprenyl-6-hydroxyphenol + S-Adenosyl-L-methionine <=> 2-Polyprenyl-6-methoxyphenol + S-Adenosyl-L-homocysteine (R08769, EC 2.1.1.222). Catalysed by 2-polyprenyl-6-hydroxyphenyl methylase / 3-demethylubiquinone-9 3-methyltransferase: Acife_2001.
6) 2-Polyprenyl-6-methoxyphenol => 2-Methoxy-6-all-trans-polyprenyl-1,4-benzoquinol. 2-Polyprenyl-6-methoxyphenol + Oxygen <=> 2-Methoxy-6-all-trans-polyprenyl-1,4-benzoquinol + H2O (R12658, EC 1.14.13.-). Catalysed by 2-octaprenyl-6-methoxyphenol hydroxylase: Acife_2427.
7) 2-Methoxy-6-all-trans-polyprenyl-1,4-benzoquinol => 5-Methoxy-2-methyl-3-(all-trans-polyprenyl)benzene-1,4-diol. S-Adenosyl-L-methionine + 2-Methoxy-6-all-trans-polyprenyl-1,4-benzoquinol <=> S-Adenosyl-L-homocysteine + 5-Methoxy-2-methyl-3-(all-trans-polyprenyl)benzene-1,4-diol (R09737, EC 2.1.1.201). Catalysed by demethylmenaquinone methyltransferase / 2-methoxy-6-polyprenyl-1,4-benzoquinol methylase: Acife_2741.
8) 5-Methoxy-2-methyl-3-(all-trans-polyprenyl)benzene-1,4-diol => 3-Demethylubiquinol. 5-Methoxy-2-methyl-3-(all-trans-polyprenyl)benzene-1,4-diol + Reduced acceptor + Oxygen <=> 3-Demethylubiquinol + Acceptor + H2O (R12067, EC 1.14.99.60). Catalysed by 3-demethoxyubiquinol 3-hydroxylase: Acife_0171.
9) 3-Demethylubiquinol => Ubiquinol. S-Adenosyl-L-methionine + 3-Demethylubiquinol <=> S-Adenosyl-L-homocysteine + Ubiquinol (R12657, EC 2.1.1.64). Catalysed by 2-polyprenyl-6-hydroxyphenyl methylase / 3-demethylubiquinone-9 3-methyltransferase: Acife_2001.

## Reaction sequence 2
1) Chorismate <=> 4-Hydroxybenzoate. Reaction R01302 (Acife_0979, Acife_2838), as in step 1 of reaction sequence 1.
2) 4-Hydroxybenzoate + all-trans-Polyprenyl diphosphate => 4-Hydroxy-3-polyprenylbenzoate. Reaction R05000 (Acife_0978), as in step 2 of reaction sequence 1.
3) 4-Hydroxy-3-polyprenylbenzoate => 2-Polyprenylphenol. Reaction R04985 (Acife_2422, Acife_1116), as in step 3 of reaction sequence 1.
4) 2-Polyprenylphenol => 2-Polyprenyl-6-hydroxyphenol. 2-Polyprenylphenol + Prephenate + Acceptor <=> 2-Polyprenyl-6-hydroxyphenol + Phenylpyruvate + CO2 + Reduced acceptor (R13439, EC 1.97.1.15). Catalysed by 2-(all-trans-polyprenyl)phenol 6-hydroxylase (prephenate) UbiU: Acife_3275.
5) 2-Polyprenyl-6-hydroxyphenol => 2-Polyprenyl-6-methoxyphenol. Reaction R08769 (Acife_2001), as in step 5 of reaction sequence 1.
6) 2-Polyprenyl-6-methoxyphenol => 2-Methoxy-6-all-trans-polyprenyl-1,4-benzoquinol. 2-Polyprenyl-6-methoxyphenol + Prephenate + Acceptor <=> 2-Methoxy-6-all-trans-polyprenyl-1,4-benzoquinol + Phenylpyruvate + CO2 + Reduced acceptor (R13440, EC 1.97.1.15). Catalysed by 2-(all-trans-polyprenyl)phenol 6-hydroxylase (prephenate) UbiU: Acife_3275.
7) 2-Methoxy-6-all-trans-polyprenyl-1,4-benzoquinol => 5-Methoxy-2-methyl-3-(all-trans-polyprenyl)benzene-1,4-diol. Reaction R09737 (Acife_2741), as in step 7 of reaction sequence 1.
8) 5-Methoxy-2-methyl-3-(all-trans-polyprenyl)benzene-1,4-diol => 3-Demethylubiquinol. 5-Methoxy-2-methyl-3-(all-trans-polyprenyl)benzene-1,4-diol + Prephenate + Acceptor <=> 3-Demethylubiquinol + Phenylpyruvate + CO2 + Reduced acceptor (R13441, EC 1.97.1.15). Catalysed by 2-(all-trans-polyprenyl)phenol 6-hydroxylase (prephenate) UbiU: Acife_3275.
9) 3-Demethylubiquinol => Ubiquinol. Reaction R12657 (Acife_2001), as in step 9 of reaction sequence 1.

## Further reactions
Demethylmenaquinol => Menaquinol. Demethylmenaquinol + S-Adenosyl-L-methionine <=> Menaquinol + S-Adenosyl-L-homocysteine (R09736, EC 2.1.1.163). Catalysed by demethylmenaquinone methyltransferase / 2-methoxy-6-polyprenyl-1,4-benzoquinol methylase: Acife_2741.
Phylloquinone => Phylloquinol. Phylloquinone + NADH + H+ <=> Phylloquinol + NAD+ (R03816, EC 1.6.5.2). Catalysed by NAD(P)H dehydrogenase (quinone): Acife_0226.
Links 2-Polyprenyl-3-methyl-6-methoxy-1,4-benzoquinone and 2-Polyprenyl-3-methyl-5-hydroxy-6-methoxy-1,4-benzoquinone. 2-Polyprenyl-3-methyl-6-methoxy-1,4-benzoquinone + Reduced acceptor + Oxygen <=> 2-Polyprenyl-3-methyl-5-hydroxy-6-methoxy-1,4-benzoquinone + Acceptor + H2O (R08775, EC 1.14.13.-). Catalysed by 3-demethoxyubiquinol 3-hydroxylase: Acife_0171.
Menaquinone => Menaquinol. Menaquinone + H+ + NADH <=> Menaquinol + NAD+ (R02964, EC 1.6.5.2). Catalysed by NAD(P)H dehydrogenase (quinone): Acife_0226.
2-Polyprenyl-6-methoxyphenol + Oxygen <=> 2-Polyprenyl-6-methoxy-1,4-benzoquinone + H2O (R08773, EC 1.14.13.-). Catalysed by 2-octaprenyl-6-methoxyphenol hydroxylase: Acife_2427.
2-Polyprenyl-6-methoxy-1,4-benzoquinone + S-Adenosyl-L-methionine <=> 2-Polyprenyl-3-methyl-6-methoxy-1,4-benzoquinone + S-Adenosyl-L-homocysteine (R08774). Catalysed by demethylmenaquinone methyltransferase / 2-methoxy-6-polyprenyl-1,4-benzoquinol methylase: Acife_2741.

## Other genes on the map
Acife_3274: Sterol-binding domain protein [K24843]

The pathway described above: Ubiquinone and other terpenoid-quinone biosynthesis - Acidithiobacillus ferrivorans
KEGG pathway afi00130
Class: Metabolism > Metabolism of cofactors and vitamins

## Modules complete in this genome
Ubiquinone biosynthesis, prokaryotes, chorismate (+ polyprenyl-PP) => ubiquinol (M00117)
